4 hydroxyphenylacetate catabolism in Mizugakiibacter sediminis skMP5
Subsystem of EMBL GEMs Mizugakiibacter sediminis skMP5, a genome-scale metabolic model of Mizugakiibacter sediminis skMP5. It holds 4 reactions and 2 genes.
The model file names no subsystems; reactions are grouped by the subsystem or pathway that their identifiers have in BiGG, VMH, KEGG or MetaCyc, so a group may be only a fragment of its pathway.

1. 4 hydroxyphenylacetate 3 monooxygenase FADH2, EC 1.14.14.9
   Flavin adenine dinucleotide reduced + O2 + 4-Hydroxyphenylacetate => Flavin adenine dinucleotide oxidized + H2O + 3-4-Dihydroxyphenylacetate  (cytosol)

2. 3 4 dihydroxyphenylacetate 2 3 dioxygenase, EC 1.13.11.15
   O2 + 3-4-Dihydroxyphenylacetate => H+ + 2-Hydroxy-5-carboxymethylmuconate-Semialdehyde  (cytosol)

3. 4 carboxy 2 hydroxymuconate 6 semialdehyde dehydrogenase, EC 1.2.1.60
   H2O + Nicotinamide adenine dinucleotide + 2-Hydroxy-5-carboxymethylmuconate-Semialdehyde => 2 H+ + Nicotinamide adenine dinucleotide - reduced + 5-Carboxymethyl-2-hydroxymuconate  (cytosol)
   Genes: WP_062535959.1

4. 5 carboxy 2 oxohept 3 enedioate decarboxylation
   H+ + 5-Carboxy-2-oxohept-3-enedioate => CO2 + 2-Hydroxyhepta-2-4-dienedioate  (cytosol)
   Genes: WP_062534210.1